Wybutosine-tRNA(Phe) biosynthesis in Geococcyx californianus

Class: tRNA modification. Proteins placed by automatic annotation (unreviewed entries).

Other members. Genes: Tyw1 (GEOCAL_R02379, A0A7K4JEV8)
